Organism: Arabidopsis thaliana
Source: MapMan bin assignment (Mercator4 X4, Ensembl Plants 39)

Adenine phosphoribosyltransferase (5):
- APT5 (adenine phosphoribosyltransferase 5)
- APT4 (adenine phosphoribosyl transferase 4)
- APT2 (adenine phosphoribosyl transferase 2)
- APT3 (adenine phosphoribosyl transferase 3)
- APT1 (adenine phosphoribosyl transferase 1)

Hypoxanthine/guanine phosphoribosyltransferase (1):
- HGPT (Hypoxanthine-guanine phosphoribosyltransferase)

Adenosine kinase (2):
- ADK2 (adenosine kinase 2)
- ADK1

AMP deaminase activities (2):
- AT4G04880 (adenosine/AMP deaminase family protein)
- FAC1 (AMP deaminase, putative / myoadenylate deaminase)

IMP dehydrogenase (2):
AT1G16350, AT1G79470

MapMan bin: Nucleotide metabolism > purines > salvage pathway
Identifier: 6.1.4
Parent bin: Nucleotide metabolism > purines
Child terms with annotated genes: Nucleotide metabolism > purines > salvage pathway > adenine phosphoribosyltransferase (5); Nucleotide metabolism > purines > salvage pathway > hypoxanthine/guanine phosphoribosyltransferase (1); Nucleotide metabolism > purines > salvage pathway > adenosine kinase (2); Nucleotide metabolism > purines > salvage pathway > AMP deaminase activities (2); Nucleotide metabolism > purines > salvage pathway > IMP dehydrogenase (2)
